MapMan bin: Protein biosynthesis > ribosome biogenesis > rRNA biosynthesis > post-transcriptional rRNA modification > pseudouridylation > H/ACA small nucleolar ribonucleoprotein (snoRNP) rRNA pseudouridylation complex > non-core component Nhp2/Naf1
Species: Sorghum bicolor
Database: MapMan bin assignment (PLAZA 5.0)
Identifier: 17.1.1.2.2.1.4
Parent bin: Protein biosynthesis > ribosome biogenesis > rRNA biosynthesis > post-transcriptional rRNA modification > pseudouridylation > H/ACA small nucleolar ribonucleoprotein (snoRNP) rRNA pseudouridylation complex

Genes assigned to this bin (1):
- LOC8067476 (H/ACA ribonucleoprotein complex non-core subunit NAF1)
